Peroxisome - Aquisphaera giovannonii
KEGG pathway agv04146
Organism: Aquisphaera giovannonii (Prokaryotes > Bacteria > Planctomycetota > Aquisphaera)
Genes are placed on KEGG's reference pathway by orthology. The organism may not use every step.
Class: Cellular Processes > Transport and catabolism

Genes
  icd (OJF2_52550): Isocitrate dehydrogenase [NADP] [K00031; EC 1.1.1.42]
  OJF2_43790: Catalase-related peroxidase [K03781; EC 1.11.1.6]
  katE (OJF2_50040): Catalase C [K03781; EC 1.11.1.6]
  sodA (OJF2_16170): Superoxide dismutase [Mn] [K04564; EC 1.15.1.1]
  sodC (OJF2_66670): Superoxide dismutase [Cu-Zn] precursor [K04565; EC 1.15.1.1]
